Organism: Schaalia canis. Proteins placed by automatic annotation (unreviewed entries).

Member: glucose-1-phosphate adenylyltransferase (EC 2.7.7.27). Genes: glgC (EII11_01050, A0A3P1SGJ5)
  alpha-D-glucose 1-phosphate + ATP + H(+) = ADP-alpha-D-glucose + diphosphate [RHEA:12120]
Other members. Genes: glgB (EII11_08320, A0A3P1SCK1)

Pathway: glycogen biosynthesis (glycan biosynthesis) in Schaalia canis.
